Amino sugar and nucleotide sugar metabolism - Calditerrivibrio nitroreducens
KEGG pathway cni00520
Organism: Calditerrivibrio nitroreducens (Prokaryotes > Bacteria > Deferribacterota > Calditerrivibrio)
Genes are placed on KEGG's reference pathway by orthology. The organism may not use every step.
Class: Metabolism > Glycan biosynthesis and metabolism

UDP-MurNAc biosynthesis, Fru-6P => UDP-MurNAc (module M00995, complete in this genome)
1. D-Fructose 6-phosphate => D-Glucosamine 6-phosphate. L-Glutamine + D-Fructose 6-phosphate <=> L-Glutamate + D-Glucosamine 6-phosphate (R00768, EC 2.6.1.16). Catalysed by glutamine---fructose-6-phosphate transaminase (isomerizing): Calni_0410.
2. D-Glucosamine 6-phosphate <=> alpha-D-Glucosamine 1-phosphate. alpha-D-Glucosamine 1-phosphate <=> D-Glucosamine 6-phosphate (R02060, EC 5.4.2.10). Catalysed by phosphoglucosamine mutase: Calni_1441.
3. alpha-D-Glucosamine 1-phosphate => N-Acetyl-alpha-D-glucosamine 1-phosphate. Acetyl-CoA + alpha-D-Glucosamine 1-phosphate <=> CoA + N-Acetyl-alpha-D-glucosamine 1-phosphate (R05332, EC 2.3.1.157). Catalysed by bifunctional UDP-N-acetylglucosamine pyrophosphorylase / glucosamine-1-phosphate N-acetyltransferase: Calni_0409.
4. N-Acetyl-alpha-D-glucosamine 1-phosphate => UDP-N-acetyl-alpha-D-glucosamine. UTP + N-Acetyl-alpha-D-glucosamine 1-phosphate <=> Diphosphate + UDP-N-acetyl-alpha-D-glucosamine (R00416, EC 2.7.7.23). Catalysed by bifunctional UDP-N-acetylglucosamine pyrophosphorylase / glucosamine-1-phosphate N-acetyltransferase: Calni_0409.
5. UDP-N-acetyl-alpha-D-glucosamine => UDP-N-acetyl-3-(1-carboxyvinyl)-D-glucosamine. Phosphoenolpyruvate + UDP-N-acetyl-alpha-D-glucosamine <=> UDP-N-acetyl-3-(1-carboxyvinyl)-D-glucosamine + Orthophosphate (R00660, EC 2.5.1.7). Catalysed by UDP-N-acetylglucosamine 1-carboxyvinyltransferase: Calni_0298.
6. UDP-N-acetyl-3-(1-carboxyvinyl)-D-glucosamine => UDP-N-acetylmuramate. UDP-N-acetylmuramate + NAD+ <=> UDP-N-acetyl-3-(1-carboxyvinyl)-D-glucosamine + NADH + H+ (R03191, EC 1.3.1.98). Catalysed by UDP-N-acetylmuramate dehydrogenase: Calni_0129. Alternatively: UDP-N-acetylmuramate + NADP+ <=> UDP-N-acetyl-3-(1-carboxyvinyl)-D-glucosamine + NADPH + H+ (R03192, EC 1.3.1.98). Catalysed by UDP-N-acetylmuramate dehydrogenase: Calni_0129.

UDP-Glc biosynthesis, Glc => UDP-Glc (module M00549, complete in this genome)
1. alpha-D-Glucose => alpha-D-Glucose 6-phosphate. ATP + alpha-D-Glucose <=> ADP + alpha-D-Glucose 6-phosphate (R01786, EC 2.7.1.2). Catalysed by glucokinase: Calni_1083.
2. alpha-D-Glucose 6-phosphate <=> D-Glucose 1-phosphate. D-Glucose 1-phosphate <=> alpha-D-Glucose 6-phosphate (R00959, EC 5.4.2.2). Catalysed by phosphoglucomutase: Calni_1989; phosphomannomutase / phosphoglucomutase: Calni_1381.
3. D-Glucose 1-phosphate <=> UDP-glucose. UTP + D-Glucose 1-phosphate <=> Diphosphate + UDP-glucose (R00289, EC 2.7.7.9). Catalysed by UTP--glucose-1-phosphate uridylyltransferase: Calni_1635.

UDP-GlcA/GalA biosynthesis, UDP-Glc => UDP-GlcA => UDP-GalA (module M00999, complete in this genome)
1. UDP-glucose => UDP-glucuronate. UDP-glucose + H2O + 2 NAD+ <=> UDP-glucuronate + 2 NADH + 2 H+ (R00286, EC 1.1.1.22). Catalysed by UDPglucose 6-dehydrogenase: Calni_2007.
2. UDP-glucuronate <=> UDP-D-galacturonate (R01385, EC 5.1.3.6). Catalysed by UDP-glucuronate 4-epimerase: Calni_0408.

GDP-Man biosynthesis, Man => GDP-Man (module M01015, partly present)
1. D-Mannose => D-Mannose 6-phosphate. Reaction R01326. No gene is listed for this step.
2. D-Mannose 6-phosphate <=> D-Mannose 1-phosphate (R01818, EC 5.4.2.8). Catalysed by phosphomannomutase / phosphoglucomutase: Calni_1381; mannose-1-phosphate guanylyltransferase / phosphomannomutase: Calni_0991.
3. D-Mannose 1-phosphate <=> GDP-mannose. GTP + D-Mannose 1-phosphate <=> Diphosphate + GDP-mannose (R00885, EC 2.7.7.13). Catalysed by mannose-1-phosphate guanylyltransferase: Calni_1184; mannose-1-phosphate guanylyltransferase / phosphomannomutase: Calni_0991.

Further reactions
alpha-D-Galactose 1-phosphate <=> UDP-alpha-D-galactose. UDP-glucose + alpha-D-Galactose 1-phosphate <=> D-Glucose 1-phosphate + UDP-alpha-D-galactose (R00955, EC 2.7.7.12). Catalysed by UDPglucose--hexose-1-phosphate uridylyltransferase: Calni_1643.
UDP-glucose <=> UDP-alpha-D-galactose (R00291, EC 5.1.3.2). Catalysed by UDP-glucose 4-epimerase: Calni_0166.
UDP-N-acetyl-alpha-D-glucosamine <=> UDP-N-acetyl-D-mannosamine (R00420, EC 5.1.3.14). Catalysed by UDP-N-acetylglucosamine 2-epimerase (non-hydrolysing): Calni_1178.
alpha-D-Glucose 6-phosphate <=> beta-D-Fructose 6-phosphate (R02740, EC 5.3.1.9). Catalysed by glucose-6-phosphate isomerase: Calni_1448.
alpha-D-Glucose 6-phosphate <=> D-Fructose 6-phosphate (R13199, EC 5.3.1.9). Catalysed by glucose-6-phosphate isomerase: Calni_1448.
D-Glucose 1-phosphate <=> CDP-glucose. CTP + D-Glucose 1-phosphate <=> Diphosphate + CDP-glucose (R00956, EC 2.7.7.33). Catalysed by glucose-1-phosphate cytidylyltransferase: Calni_1164.
D-Glucose 1-phosphate => dTDP-glucose. dTTP + D-Glucose 1-phosphate <=> Diphosphate + dTDP-glucose (R02328, EC 2.7.7.24). Catalysed by glucose-1-phosphate thymidylyltransferase: Calni_1183.
D-Mannose => D-Mannose 6-phosphate. Protein N(pi)-phospho-L-histidine + D-Mannose <=> Protein histidine + D-Mannose 6-phosphate (R02630, EC 2.7.1.191). Catalysed by mannose PTS system EIIA component: Calni_1425; mannose PTS system EIIAB component: Calni_1424; mannose PTS system EIID component: Calni_1422.

Modules complete in this genome
UDP-Glc biosynthesis, Glc => UDP-Glc (M00549)
UDP-GlcNAc biosynthesis, prokaryotes, Fru-6P => UDP-GlcNAc (M00909)
UDP-MurNAc biosynthesis, Fru-6P => UDP-MurNAc (M00995)
UDP-GlcA/GalA biosynthesis, UDP-Glc => UDP-GlcA => UDP-GalA (M00999)
